Lipoprotein biosynthesis (signal peptide cleavage) in Desulfurobacterium atlanticum

Class: Protein modification. Proteins placed by automatic annotation (unreviewed entries).

Other members. Genes: lspA (SAMN06265340_1049, A0A238YMB1)
